Organism: Pseudomonas abietaniphila. Proteins placed by automatic annotation (unreviewed entries).

Member: phosphogluconate dehydratase (EC 4.2.1.12). Genes: edd (SAMN05216605_108213, A0A1G8FI64)
  6-phospho-D-gluconate = 2-dehydro-3-deoxy-6-phospho-D-gluconate + H2O [RHEA:17277]

Pathway: Entner-Doudoroff pathway (carbohydrate metabolism) in Pseudomonas abietaniphila.
